Organism: Pseudobacter ginsenosidimutans. Proteins placed by automatic annotation (unreviewed entries).

Member: beta-ketoacyl-[acyl-carrier-protein] synthase III (EC 2.3.1.180). Genes: fabH (EV199_4736, A0A4Q7MQ21), fabH (EV199_3909, A0A4Q7MT47)
  malonyl-[ACP] + acetyl-CoA + H(+) = 3-oxobutanoyl-[ACP] + CO2 + CoA [RHEA:12080]
Member: 3-oxoacyl-[acyl-carrier-protein] reductase (EC 1.1.1.100). Genes: EV199_3504 (A0A4Q7MSY7)
  a (3R)-hydroxyacyl-[ACP] + NADP(+) = a 3-oxoacyl-[ACP] + NADPH + H(+) [RHEA:17397]
Member: beta-ketoacyl-[acyl-carrier-protein] synthase I (EC 2.3.1.41); beta-ketoacyl-[acyl-carrier-protein] synthase II (EC 2.3.1.179). Genes: EV199_4308 (A0A4Q7MWG8), EV199_2112 (A0A4Q7N599)
  a fatty acyl-[ACP] + malonyl-[ACP] + H(+) = a 3-oxoacyl-[ACP] + holo-[ACP] + CO2 [RHEA:22836]
  (9Z)-hexadecenoyl-[ACP] + malonyl-[ACP] + H(+) = 3-oxo-(11Z)-octadecenoyl-[ACP] + holo-[ACP] + CO2 [RHEA:55040]
Other members. Genes: EV199_5970 (A0A4Q7MD02), acpP (EV199_4307, A0A4Q7MUX5)

Pathway: fatty acid biosynthesis (lipid metabolism) in Pseudobacter ginsenosidimutans.
